Organism: Actinidia chinensis
Source: MapMan bin assignment (PLAZA 5.0)

Genes assigned to this bin (1):
- Actinidia03776

MapMan bin: DNA damage response > homologous recombination repair (HR) > single-strand annealing (SSA) pathway > protein factor (RAD51D)
Identifier: 14.3.8.2
Parent bin: DNA damage response > homologous recombination repair (HR) > single-strand annealing (SSA) pathway
